CTP biosynthesis via de novo pathway in Melampsora larici-populina 98AG31

Class: Pyrimidine metabolism. Proteins placed by automatic annotation (unreviewed entries).

Sub-pathway: CTP from UDP
Step 2 of 2: CTP synthase (glutamine hydrolyzing) (EC 6.3.4.2). Genes: MELLADRAFT_52583 (F4RM50)
  UTP + L-glutamine + ATP + H2O = CTP + L-glutamate + ADP + phosphate + 2 H(+) [RHEA:26426]
